# Cell cycle - Caulobacter - Bradyrhizobium sp. BTAi1
KEGG pathway bbt04112
Organism: Bradyrhizobium sp. BTAi1 (Prokaryotes > Bacteria > Alphaproteobacteria > Bradyrhizobium)
Derived from the reference map by orthology, which does not show that the pathway is active here.
Class: Cellular Processes > Cell growth and death

Cell cycle progression of Caulobacter crescentus is implemented by an elaborate transcriptional regulatory network. During the life cycle, Caulobacter divides asymmetrically producing two distinct cell types with specialized development programs. The sessile stalked cell immediately initiates a new round of division cycle, whereas the motile swarmer cell remains in the G1 phase for a defined interval before differentiating into the stalked cell and entering into the S phase. The division process is centered around three master regulator proteins, DnaA, GcrA, and CtrA. DnaA and GcrA together drive the synthesis of proteins needed to complete DNA replication. CtrA controls the transcription of a diverse group of genes, which are required for essential morphological, metabolic, and cell cycle events.

## Interactions and regulation (reference wiring, genes placed by orthology)
- dnaA induces expression of BBta_0812 [podJ] and BBta_3808 [dnaB].
- BBta_0812 [podJ] binds BBta_3094 [pleC]/BBta_3460 [pleC].
- BBta_3094 [pleC]/BBta_3460 [pleC] activates pleD by phosphorylation.
- BBta_3094 [pleC]/BBta_3460 [pleC] inhibits BBta_4747 [divK] by dephosphorylation.
- BBta_3094 [pleC]/BBta_3460 [pleC] binds BBta_3045 [divJ].
- BBta_4747 [divK] inhibits BBta_4355 [cckA]/BBta_5491 [cckA].
- BBta_4355 [cckA]/BBta_5491 [cckA] activates BBta_6560 [chpT] by phosphorylation.
- BBta_6560 [chpT] activates ctrA by phosphorylation.
- BBta_6560 [chpT] inhibits BBta_1174 [cpdR]/BBta_1391 [cpdR] by phosphorylation.
- ctrA induces expression of BBta_4747 [divK], ftsQ, ftsZ, ftsA, ftsW, murG, BBta_2332 [ccrM], BBta_1117 [flp]/BBta_1527 [flp]/BBta_7028 [flp], pleD and BBta_6944 [rcdA].
- ctrA represses expression of BBta_0812 [podJ].
- BBta_3045 [divJ] activates BBta_4747 [divK] and pleD by phosphorylation.
- lon/BBta_3560 [lon] inhibits BBta_2332 [ccrM].
- The complex of clpP + clpX inhibits ctrA.
- The complex of clpP + clpX inhibits BBta_1174 [cpdR]/BBta_1391 [cpdR].

## Genes
- BBta_3560: putative ATP-dependent protease La [K01338; EC 3.4.21.53]
- lon (BBta_4570): ATP-dependent proteinase, Serine peptidase, MEROPS family S16 [K01338; EC 3.4.21.53]
- lon (BBta_7794): DNA-binding ATP-dependent protease La [K01338; EC 3.4.21.53]
- clpP (BBta_4573): ATP-dependent Clp protease proteolytic subunit ClpP [K01358; EC 3.4.21.92]
- dnaA (BBta_0001): Chromosomal replication initiator protein [K02313]
- BBta_3808: primary replicative DNA helicase [K02314; EC 5.6.2.3]
- pleD (BBta_4746): response regulator receiver modulated diguanylate cyclase [K02488; EC 2.7.7.65]
- murG (BBta_6174): UDP-N-acetylglucosamine--N-acetylmuramyl-(pentapeptide) pyrophosphoryl-undecaprenol N-acetylglucosamine transferase [K02563; EC 2.4.1.227]
- BBta_1117: putative Flp/Fap pilin component [K02651]
- BBta_1527: putative Flp/Fap pilin component [K02651]
- BBta_7028: Putative Flp/Fap pilin component [K02651]
- ftsZ (BBta_6166): cell division protein FtsZ [K03531]
- clpX (BBta_4571): ATP-dependent Clp protease ATP-binding subunit ClpX [K03544]
- ftsW (BBta_6175): essential cell division protein (stabilizes FtsZ ring) [K03588; EC 2.4.99.28]
- ftsQ (BBta_6168): cell division protein FtsQ [K03589]
- ftsA (BBta_6167): cell division protein with ATPase domain, involved in recruitment of FtsK to Z ring [K03590]
- BBta_3094: putative two-component sensor histidine kinase with a ATP-binding domain (C-term) [K07716; EC 2.7.13.3]
- BBta_3460: putative sensor histidine kinase, putative membrane protein [K07716; EC 2.7.13.3]
- BBta_3045: multi-sensor signal transduction histidine kinase [K11357; EC 2.7.13.3]
- BBta_4747: putative response regulator in two-component regulatory system (CheY-like protein) [K11443]
- BBta_4510: site-2 protease, Metallo peptidase, MEROPS family M50B [K11749; EC 3.4.24.-]
- BBta_2332: DNA adenine methylase CcrM [K13581; EC 2.1.1.72]
- BBta_0812: localization factor PodJL [K13582]
- ctrA (BBta_6533): cell cycle transcriptional regulator CtrA [K13584]
- BBta_4355: PAS/PAC sensor hybrid histidine kinase [K13587; EC 2.7.13.3]
- BBta_5491: cell cycle control histidine kinase CckA [K13587; EC 2.7.13.3]
- BBta_6560: hypothetical protein [K13588]
- BBta_1174: putative two-component response regulator [K13589]
- BBta_1391: Putative response regulator receiver (CheY-like protein) [K13589]
- BBta_6944: regulator of CtrA degradation [K13592]
- BBta_1720: cyclic-di-GMP phosphodiesterase, flagellum assembly factor TipF [K13593]
